Malonyl-CoA biosynthesis in Absidia repens

Class: Lipid metabolism. Proteins placed by automatic annotation (unreviewed entries).

Sub-pathway: malonyl-CoA from acetyl-CoA
Step 1 of 1: biotin carboxylase (EC 6.3.4.14); acetyl-CoA carboxylase (EC 6.4.1.2). Genes: BCR42DRAFT_363706 (A0A1X2J0Z2)
  N(6)-biotinyl-L-lysyl-[protein] + hydrogencarbonate + ATP = N(6)-carboxybiotinyl-L-lysyl-[protein] + ADP + phosphate + H(+) [RHEA:13501]
  hydrogencarbonate + acetyl-CoA + ATP = malonyl-CoA + ADP + phosphate + H(+) [RHEA:11308]
